Pentose phosphate pathway in unclassified Phascolarctobacterium (metagenomic species pangenome msp_1691)
Subsystem of Gut microbiome atlas model msp_1691, a genome-scale metabolic model of unclassified Phascolarctobacterium (metagenomic species pangenome msp_1691). It holds 11 reactions.
The model file names no subsystems; reactions are grouped by the subsystem or pathway that their identifiers have in BiGG, VMH, KEGG or MetaCyc, so a group may be only a fragment of its pathway.

reaction | equation | compartment | EC | gene rule | PMID
ATP:D-ribose 5-phosphotransferase | ATP + D-Ribose -> ADP + ribose-5-phosphate | cytosol | 2.7.1.15 | - | -
ATP:D-ribose-5-phosphate pyrophosphotransferase | ATP + ribose-5-phosphate -> AMP + PRPP | cytosol | 2.7.6.1 | - | -
D-Ribose-5-phosphate ketol-isomerase | ribose-5-phosphate <-> D-Ribulose5-phosphate | cytosol | 5.3.1.6 | - | -
D-Ribulose-5-phosphate 3-epimerase | D-Ribulose5-phosphate <-> D-Xylulose5-phosphate | cytosol | 5.1.3.1 | - | -
D-Ribose 1,5-phosphomutase | Ribose 1-phosphate <-> ribose-5-phosphate | cytosol | 5.4.2.2, 5.4.2.7 | - | -
D-gluconate:NADP+ oxidoreductase | NADPH + H+ + 2-Dehydro-D-gluconate -> NADP + GLCN | cytosol | 1.1.1.215 | - | -
2-Deoxy-D-ribose 1-phosphate 1,5-phosphomutase | deoxyribose-1-phosphate <-> deoxyribose-5-phosphate | cytosol | 5.4.2.7 | - | -
2-Deoxy-D-ribose-5-phosphate acetaldehyde-lyase | deoxyribose-5-phosphate <-> Acetaldehyde + Glyceraldehyde3-phosphate | cytosol | 4.1.2.4 | - | -
Sedoheptulose-7-phosphate:D-glyceraldehyde-3-phosphate | Glyceraldehyde3-phosphate + Sedoheptulose7-phosphate -> ribose-5-phosphate + D-Xylulose5-phosphate | cytosol | 2.2.1.1 | - | -
Deoxyribokinase | ADP + deoxyribose-5-phosphate <-> ATP + Thyminose | cytosol | 2.7.1.15 | - | -
glycerate kinase | ATP + Glycerate -> ADP + 2-Phospho-D-glycerate | cytosol | 2.7.1.31 | - | -